# Phosphonate and phosphinate metabolism - Brevibacillus sp. 7WMA2
KEGG pathway brw00440
Organism: Brevibacillus sp. 7WMA2 (Prokaryotes > Bacteria > Bacilli > Brevibacillus)
The steps and any description are KEGG's general ones. This genome's genes are matched to them by orthology.
Class: Metabolism > Metabolism of other amino acids

[Reactions]
- Phosphoenolpyruvate <=> 3-Phosphonopyruvate (R00661, EC 5.4.2.9). Catalysed by phosphoenolpyruvate phosphomutase: aepX (GOP56_09095).
- 3-Phosphonopyruvate => Phosphonoacetaldehyde. 3-Phosphonopyruvate <=> Phosphonoacetaldehyde + CO2 (R04053, EC 4.1.1.82). Catalysed by phosphonopyruvate decarboxylase: aepY (GOP56_09090).
- 2-Aminoethylphosphonate => Phosphonoacetaldehyde. 2-Aminoethylphosphonate + Pyruvate <=> Phosphonoacetaldehyde + L-Alanine (R04152, EC 2.6.1.37). Catalysed by 2-aminoethylphosphonate-pyruvate transaminase: GOP56_09085.
